Polyamine metabolism > spermidine biosynthesis > spermine synthase
Actinidia chinensis, MapMan bin assignment (PLAZA 5.0)

Identifier: 8.2.3
Parent bin: Polyamine metabolism > spermidine biosynthesis

Genes assigned to this bin (1):
- Actinidia08635
